L-threonine biosynthesis in Anaerocolumna sedimenticola

Class: Amino-acid biosynthesis. Proteins placed by automatic annotation (unreviewed entries).

Sub-pathway: L-threonine from L-aspartate
Step 1 of 5: aspartate kinase (EC 2.7.2.4). Genes: Ana3638_03740 (A0A6P1TIS8)
  L-aspartate + ATP = 4-phospho-L-aspartate + ADP [RHEA:23776]
Step 3 of 5: homoserine dehydrogenase (EC 1.1.1.3). Genes: Ana3638_03750 (A0A6P1THU6)
  L-homoserine + NADP(+) = L-aspartate 4-semialdehyde + NADPH + H(+) [RHEA:15761]
